# RNA biosynthesis > transcriptional regulation > transcription factor (BSD)

Organism: Lonicera japonica
Source: MapMan bin assignment (PLAZA 5.0)

Genes assigned to this bin (9):
Lj2P1180T46, Lj4A74G23, Lj4A164G31, Lj6P664T52, Lj2C1131G8, Lj6A773T132, Lj7A110T25, Lj5A137G54, Lj3P805T49

Identifier: 15.5.33
Parent bin: RNA biosynthesis > transcriptional regulation
